Pathway: Hepatitis B - Bos taurus (cow)
KEGG pathway bta05161
Organism: Bos taurus (cow) (Eukaryotes > Animals > Mammals > Artiodactyla)
Derived from the reference map by orthology, which does not show that the pathway is active here.
Class: Human Diseases > Infectious disease: viral

Hepatitis B virus (HBV) is an enveloped virus and contains a partially double-stranded relaxed circular DNA (RC-DNA) genome. After entry into hepatocytes, HBV RC-DNA is transported to the nucleus and converted into a covalently closed circular molecule cccDNA. The cccDNA is the template for transcription of all viral RNAs including the pregenomic RNA (pgRNA), encoding for 7 viral proteins: large, middle, and small envelope proteins (LHBs, MHBs, and SHBs) that form the surface antigen (HBsAg), the core antigen (HBcAg), the e antigen (HBeAg), the HBV polymerase, and the regulatory protein X (HBx). The pgRNA interacts with the viral polymerase protein to initiate the encapsidation into the core particles. Through endoplasmic reticulum, the core particles finish assembling with the envelope proteins and are released. HBV infection leads to a wide spectrum of liver diseases raging from chronic hepatitis, cirrhosis to hepatocellular carcinoma. The mechanism of liver injury is still not clear. However, HBV proteins target host proteins, involved in a variety of functions, thus regulating transcription, cellular signaling cascades, proliferation, differentiation, and apoptosis.

## Interactions and regulation (reference wiring, genes placed by orthology)
  Key: -> activation, -| inhibition, => induced expression, =| repressed expression, --- binding, -+- dissociation, ..> indirect effect, -/- lost interaction, ... state change.
  TGFB1/TGFB2/TGFB3 -> the complex of TGFBR1 + TGFBR2
  TGFBR1 -> SMAD3 (phosphorylation)
  SMAD3 ... SMAD3
  SMAD3 => CDKN1A
  MAPK9/MAPK10/MAPK8 -> SMAD3 (phosphorylation)
  SMAD3 => MYC
  EGR2/EGR3 => FASLG
  EGR2/EGR3 --- EP300/CREBBP
  NFKB1 -| NFKB1/RELA
  NFKB1/RELA => MMP9; BCL2
  NFKB1/RELA -+- NFKBIA
  FASLG -> FAS
  FAS -> FADD
  FADD -> the complex of CASP8 + 100848685 [CASP10]
  the complex of CASP8 + 100848685 [CASP10] -> BID; CASP3
  PIK3CA group (PIK3CA, PIK3CD, PIK3CB, PIK3CG, PIK3R1, PIK3R2, PIK3R3, PIK3R5) -> AKT3/AKT1/AKT2 (phosphorylation, indirect effect)
  AKT3/AKT1/AKT2 -> CHUK/IKBKB/IKBKG (phosphorylation)
  AKT3/AKT1/AKT2 -| BAD (phosphorylation)
  CHUK/IKBKB/IKBKG -> NFKBIA
  TP53 => BAX; FAS; CDKN1A
  CDKN1A -| the complex of CCNE1/CCNE2 + CDK2; the complex of CDK2 + CCNA2/CCNA1
  the complex of CCNE1/CCNE2 + CDK2 -> RB1
  RB1 -+- E2F1/E2F2/E2F3
  BCL2 -| BAX
  APAF1 -> CASP9
  APAF1 --- CYCS group (CYCS, CYCT, 100847304 [CYC], 100847700 [CYC], 112447733 [CYC])
  CASP9 -> CASP3
  BIRC5 -| CASP9; CASP3
  ATP6AP1 --- PRKCA/PRKCB/PRKCG
  CCNE1/CCNE2 -+- RB1
  JAK1 group (JAK1, JAK2, JAK3, TYK2) -> STAT1 group (STAT1, STAT2, STAT4, STAT5A, STAT5B, STAT6); STAT3 (phosphorylation)
  MAPK9/MAPK10/MAPK8 -> JUN; SMAD4
  NFATC1 group (NFATC1, NFATC2, NFATC3, NFATC4) => TNF
  Calcium cation -> PTK2B
  PTK2B -> SRC
  SRC -> GRB2
  GRB2 -> SOS2/SOS1
  SOS2/SOS1 -> HRAS group (HRAS, KRAS, NRAS, 100847184 [HRAS])
  HRAS group -> ARAF/BRAF/RAF1; MAP3K1
  ARAF/BRAF/RAF1 -> MAP2K1/MAP2K2/101905399 [MAP2K1] (phosphorylation)
  MAP2K1/MAP2K2/101905399 [MAP2K1] -> MAPK1/MAPK3 (phosphorylation)
  MAPK1/MAPK3 -> CREB1 group (CREB1, CREB3, CREB3L3, CREB3L1, CREB3L4, CREB3L2, ATF2, ATF4, CREB5, ATF6B) (phosphorylation, indirect effect)
  PRKCA/PRKCB/PRKCG -> ARAF/BRAF/RAF1
  NFKBIA -+- NFKB1/RELA
  the complex of CREB1 group + ATF2 => CXCL8; PCNA
  JUN/FOS => MMP9
  TLR2 -> the complex of MYD88 + TIRAP
  the complex of MYD88 + TIRAP -> the complex of IRAK1 + IRAK4
  the complex of IRAK1 + IRAK4 -> TIRAP
  NFKB1/RELA => TNF; IL6
  IRAK4 -> TLR4; TRAF6/782032 [TRAF6]
  TLR4 -> TICAM2
  TICAM2 -> TICAM1
  TICAM1 -> TRAF3
  TRAF3 -> TBK1
  TRAF6/782032 [TRAF6] -> TAB1
  TLR3 -> TICAM1
  MAP3K7 -> CHUK/IKBKB/IKBKG; MAP2K1/MAP2K2/101905399 [MAP2K1]; MAP2K3/MAP2K6; MAP2K4/MAP2K7 (phosphorylation)
  CHUK/IKBKB/IKBKG phosphorylates NFKBIA
  MAP2K3/MAP2K6 -> MAPK12 group (MAPK12, MAPK14, MAPK13, MAPK11) (phosphorylation)
  MAPK12 group -> MAPK9 group (MAPK9, MAPK10, MAPK8, JUN)
  MAP2K1/MAP2K2/101905399 [MAP2K1] -> MAPK12 group; MAPK9/MAPK10/MAPK8 (phosphorylation)
  MAPK9/MAPK10/MAPK8 -> SRC
  MAPK9/MAPK10/MAPK8 -> MAPK9 group (phosphorylation)
  IFNAD group (IFNAD, IFNAG, IFNAH, INFAF, IFNAC, IFNA16, IFNAA, 100335490 [IFNA], 132345931 [IFNA], 517108 [IFNA], 523244 [IFNA], 617556 [IFNA], 618947 [IFNA], 783912 [IFNA], 787343 [IFNA]) -> IFNAR1
  IFNAR1 -> the complex of STAT1 + STAT2 (phosphorylation, indirect effect)
  the complex of STAT1 + STAT2 => MYD88
  RIGI -> MAVS
  MAVS -> TRAF3
  IFIH1 -> MAVS
  the complex of TBK1 + IKBKE -> IRF3/IRF7 (phosphorylation)
  IRF3/IRF7 => IFNAD group; IFNB1 group (IFNB1, IFNB3, 100848709 [IFNB], 112441471 [IFNB], 112441480 [IFNB], 112447877 [IFNB], 112447878 [IFNB], 112447879 [IFNB], 112447880 [IFNB], 517016 [IFNB], 525550 [IFNB], 616977 [IFNB], 784525 [IFNB])

## Genes
  PIK3CA (282306): phosphatidylinositol 4,5-bisphosphate 3-kinase catalytic subunit alpha isoform [K00922; EC 2.7.1.153]
  PIK3CD (504531): phosphatidylinositol 4,5-bisphosphate 3-kinase catalytic subunit delta isoform [K00922; EC 2.7.1.153]
  PIK3CB (517948): phosphatidylinositol 4,5-bisphosphate 3-kinase catalytic subunit beta isoform [K00922; EC 2.7.1.153]
  PIK3CG (530001): phosphatidylinositol 4,5-bisphosphate 3-kinase catalytic subunit gamma isoform [K00922; EC 2.7.1.153]
  MMP9 (282871): matrix metalloproteinase-9 precursor [K01403; EC 3.4.24.35]
  APAF1 (537782): apoptotic protease-activating factor 1 [K02084]
  BAD (615013): bcl2-associated agonist of cell death [K02158]
  BAX (280730): apoptosis regulator BAX [K02159]
  BCL2 (281020): apoptosis regulator Bcl-2 [K02161]
  CASP3 (408016): caspase-3 [K02187; EC 3.4.22.56]
  CDK2 (519217): cyclin-dependent kinase 2 [K02206; EC 2.7.11.22]
  FADD (493720): FAS-associated death domain protein [K02373]
  NFKB1 (616115): nuclear factor NF-kappa-B p105 subunit [K02580]
  PIK3R1 (282307): phosphatidylinositol 3-kinase regulatory subunit alpha [K02649]
  PIK3R2 (282308): phosphatidylinositol 3-kinase regulatory subunit beta [K02649]
  PIK3R3 (286865): phosphatidylinositol 3-kinase regulatory subunit gamma [K02649]
  PIK3R5 (614838): phosphoinositide 3-kinase regulatory subunit 5 isoform X3 [K02649]
  PRKCA (282001): protein kinase C alpha type [K02677; EC 2.7.11.13]
  HRAS (100298939): GTPase HRas isoform 1 [K02833]
  100847184: GTPase HRas-like [K02833]
  SOS2 (100138040): son of sevenless homolog 2 [K03099]
  SOS1 (537682): son of sevenless homolog 1 isoform X1 [K03099]
  TNF (280943): tumor necrosis factor [K03156]
  TRAF3 (506182): TNF receptor-associated factor 3 [K03174]
  TRAF6 (539124): TNF receptor-associated factor 6 [K03175; EC 2.3.2.27]
  782032: LOW QUALITY PROTEIN: TNF receptor-associated factor 6-like [K03175; EC 2.3.2.27]
  ATP6AP1 (327687): V-type proton ATPase subunit S1 precursor [K03662]
  GRB2 (535298): growth factor receptor-bound protein 2 [K04364]
  BRAF (536051): serine/threonine-protein kinase B-raf isoform X9 [K04365; EC 2.7.11.1]
  RAF1 (521196): RAF proto-oncogene serine/threonine-protein kinase [K04366; EC 2.7.11.1]
  101905399: LOW QUALITY PROTEIN: dual specificity mitogen-activated protein kinase kinase 1-like [K04368; EC 2.7.12.2]
  MAP2K1 (533199): dual specificity mitogen-activated protein kinase kinase 1 [K04368; EC 2.7.12.2]
  MAP2K2 (510434): dual specificity mitogen-activated protein kinase kinase 2 [K04369; EC 2.7.12.2]
  MAPK1 (327672): mitogen-activated protein kinase 1 [K04371; EC 2.7.11.24]
  MAPK3 (531391): mitogen-activated protein kinase 3 [K04371; EC 2.7.11.24]
  ATF4 (509107): cyclic AMP-dependent transcription factor ATF-4 [K04374]
  ELK1 (786886): ETS domain-containing protein Elk-1 [K04375]
  MYC (511077): myc proto-oncogene protein [K04377]
  FOS (280795): protein c-Fos [K04379]
  TGFBR2 (535376): TGF-beta receptor type-2 precursor [K04388; EC 2.7.11.30]
  FASLG (407111): tumor necrosis factor ligand superfamily member 6 [K04389]
  FAS (282488): tumor necrosis factor receptor superfamily member 6 precursor [K04390]
  CASP8 (507481): caspase-8 [K04398; EC 3.4.22.61]
  CASP9 (100140945): caspase-9 [K04399; EC 3.4.22.62]
  100848685: caspase-10 [K04400; EC 3.4.22.63]
  TAB1 (519958): TGF-beta-activated kinase 1 and MAP3K7-binding protein 1 [K04403]
  TAB2 (540203): TGF-beta-activated kinase 1 and MAP3K7-binding protein 2 [K04404]
  MAP3K1 (523962): mitogen-activated protein kinase kinase kinase 1 [K04416; EC 2.7.11.25]
  MAP3K7 (529146): mitogen-activated protein kinase kinase kinase 7 [K04427; EC 2.7.11.25]
  MAP2K4 (526469): dual specificity mitogen-activated protein kinase kinase 4 [K04430; EC 2.7.12.2]
  MAP2K7 (787278): dual specificity mitogen-activated protein kinase kinase 7 isoform X1 [K04431; EC 2.7.12.2]
  MAP2K3 (516039): dual specificity mitogen-activated protein kinase kinase 3 [K04432; EC 2.7.12.2]
  MAP2K6 (286883): dual specificity mitogen-activated protein kinase kinase 6 [K04433; EC 2.7.12.2]
  MAPK9 (534125): mitogen-activated protein kinase 9 [K04440; EC 2.7.11.24]
  MAPK10 (537631): mitogen-activated protein kinase 10 isoform 2 [K04440; EC 2.7.11.24]
  MAPK8 (539941): mitogen-activated protein kinase 8 [K04440; EC 2.7.11.24]
  MAPK12 (512943): mitogen-activated protein kinase 12 [K04441; EC 2.7.11.24]
  MAPK14 (534492): mitogen-activated protein kinase 14 [K04441; EC 2.7.11.24]
  MAPK13 (535327): mitogen-activated protein kinase 13 [K04441; EC 2.7.11.24]
  MAPK11 (618906): mitogen-activated protein kinase 11 [K04441; EC 2.7.11.24]
  NFATC1 (511224): nuclear factor of activated T-cells, cytoplasmic 1 [K04446]
  JAK2 (525246): tyrosine-protein kinase JAK2 isoform X1 [K04447; EC 2.7.10.2]
  JUN (280831): transcription factor Jun [K04448]
  ATF2 (509827): cyclic AMP-dependent transcription factor ATF-2 [K04450]
  TP53 (281542): cellular tumor antigen p53 [K04451]
  AKT3 (100137872): RAC-gamma serine/threonine-protein kinase [K04456; EC 2.7.11.1]
  AKT1 (280991): RAC-alpha serine/threonine-protein kinase [K04456; EC 2.7.11.1]
  AKT2 (534923): RAC-beta serine/threonine-protein kinase [K04456; EC 2.7.11.1]
  CHUK (281073): inhibitor of nuclear factor kappa-B kinase subunit alpha [K04467; EC 2.7.11.10]
  EP300 (112446776): histone acetyltransferase p300 [K04498; EC 2.3.1.48]
  CREBBP (505453): CREB-binding protein [K04498; EC 2.3.1.48]
  SMAD4 (540248): mothers against decapentaplegic homolog 4 [K04501]
  TGFBR1 (282382): TGF-beta receptor type-1 precursor [K04674; EC 2.7.11.30]
  STAT3 (508541): signal transducer and activator of transcription 3 [K04692]
  BID (510373): BH3-interacting domain death agonist [K04726]
  MYD88 (444881): myeloid differentiation primary response protein MyD88 [K04729]
  IRAK1 (533953): interleukin-1 receptor-associated kinase 1 [K04730; EC 2.7.11.1]
  IRAK4 (533692): interleukin-1 receptor-associated kinase 4 [K04733; EC 2.7.11.1]
  NFKBIA (282291): NF-kappa-B inhibitor alpha [K04734]
  RELA (508233): transcription factor p65 [K04735]
  PCNA (515499): proliferating cell nuclear antigen [K04802]
  IFNAR1 (282257): interferon alpha/beta receptor 1 precursor [K05130]
  TLR3 (281535): toll-like receptor 3 precursor [K05401]
  TIRAP (531079): toll/interleukin-1 receptor domain-containing adapter protein [K05403]
  IL6 (280826): interleukin-6 precursor [K05405]
  TICAM2 (539350): TIR domain-containing adapter molecule 2 [K05409]
  TBK1 (533141): serine/threonine-protein kinase TBK1 [K05410; EC 2.7.11.10]
  IRF3 (516979): interferon regulatory factor 3 [K05411]
  IFNAD (100329204): interferon alpha-D [K05414]
  IFNAG (100329206): interferon alpha-G precursor [K05414]
  IFNAH (100329207): interferon alpha-H precursor [K05414]
  INFAF (100329210): interferon alpha-F precursor [K05414]
  100335490: interferon alpha [K05414]
  132345931: interferon alpha [K05414]
  IFNAC (281236): interferon alpha-C precursor [K05414]
  IFNA16 (510726): interferon alpha-H [K05414]
  IFNAA (515951): interferon alpha-A precursor [K05414]
  517108: interferon alpha [K05414]
  523244: interferon alpha [K05414]
  617556: interferon alpha [K05414]
  618947: interferon alpha [K05414]
  783912: interferon alpha [K05414]
  787343: interferon alpha [K05414]
  100848709: interferon beta [K05415]
  112441471: interferon beta [K05415]
  112441480: interferon beta [K05415]
  112447877: interferon beta [K05415]
  112447878: interferon beta [K05415]
  112447879: interferon beta [K05415]
  112447880: interferon beta [K05415]
  IFNB1 (281845): interferon beta precursor [K05415]
  517016: interferon beta [K05415]
  525550: interferon beta [K05415]
  616977: interferon beta [K05415]
  IFNB3 (618946): interferon beta-3 precursor [K05415]
  784525: interferon beta [K05415]
  SRC (535742): proto-oncogene tyrosine-protein kinase Src [K05704; EC 2.7.10.2]
  TICAM1 (510427): TIR domain-containing adapter molecule 1 [K05842]
  CREB1 (281713): cyclic AMP-responsive element-binding protein 1 [K05870]
  PTK2B (541008): protein-tyrosine kinase 2-beta [K05871; EC 2.7.10.2]
  HSPG2 (444872): basement membrane-specific heparan sulfate proteoglycan core protein isoform X8 [K06255]
  RB1 (534712): retinoblastoma-associated protein [K06618]
  E2F3 (541184): transcription factor E2F3 [K06620]
  CDKN1A (513497): cyclin-dependent kinase inhibitor 1 [K06625]
  CCNE1 (533526): G1/S-specific cyclin-E1 [K06626]
  CCNE2 (538436): G1/S-specific cyclin-E2 [K06626]
  CCNA2 (281667): cyclin-A2 [K06627]
  CCNA1 (521939): cyclin-A1 [K06627]
  IKBKB (281854): inhibitor of nuclear factor kappa-B kinase subunit beta [K07209; EC 2.7.11.10]
  IKBKG (281855): NF-kappa-B essential modulator [K07210]
  IKBKE (533216): inhibitor of nuclear factor kappa-B kinase subunit epsilon [K07211; EC 2.7.11.10]
  KRAS (541140): GTPase KRas [K07827]
  NRAS (506322): GTPase NRas [K07828]
  BIRC5 (414925): baculoviral IAP repeat-containing protein 5 [K08731]
  100847304: cytochrome c [K08738]
  100847700: cytochrome c [K08738]
  112447733: cytochrome c [K08738]
  CYCS (510767): cytochrome c [K08738]
  CYCT (781996): cytochrome c 2 [K08738]
  ARAF (540421): serine/threonine-protein kinase A-Raf [K08845; EC 2.7.11.1]
  CREB5 (534129): cyclic AMP-responsive element-binding protein 5 [K09047]
  CREB3 (281715): cyclic AMP-responsive element-binding protein 3 [K09048]
  CREB3L3 (513010): cyclic AMP-responsive element-binding protein 3-like protein 3 [K09048]
  CREB3L1 (513105): cyclic AMP-responsive element-binding protein 3-like protein 1 [K09048]
  CREB3L4 (529566): cyclic AMP-responsive element-binding protein 3-like protein 4 isoform X5 [K09048]
  CREB3L2 (785086): cyclic AMP-responsive element-binding protein 3-like protein 2 [K09048]
  ATF6B (513928): cyclic AMP-dependent transcription factor ATF-6 beta [K09049]
  E2F2 (617024): transcription factor E2F2 isoform X2 [K09389]
  IRF7 (100125591): interferon regulatory factor 7 [K09447]
  CXCL8 (280828): interleukin-8 precursor [K10030]
  DDB2 (519357): DNA damage-binding protein 2 [K10140]
  TLR2 (281534): toll-like receptor 2 precursor [K10159]
  TLR4 (281536): toll-like receptor 4 precursor [K10160]
  DDB1 (511951): DNA damage-binding protein 1 [K10610]
  JAK1 (537201): tyrosine-protein kinase JAK1 [K11217; EC 2.7.10.2]
  JAK3 (538276): tyrosine-protein kinase JAK3 [K11218; EC 2.7.10.2]
  TYK2 (512484): non-receptor tyrosine-protein kinase TYK2 [K11219; EC 2.7.10.2]
  STAT1 (510814): signal transducer and activator of transcription 1-alpha/beta [K11220]
  STAT2 (511023): signal transducer and activator of transcription 2 [K11221]
  STAT4 (515988): signal transducer and activator of transcription 4 [K11222]
  STAT5A (282375): signal transducer and activator of transcription 5A [K11223]
  STAT5B (282376): signal transducer and activator of transcription 5B [K11224]
  STAT6 (353105): signal transducer and activator of transcription 6 [K11225]
  DDX3X (510093): ATP-dependent RNA helicase DDX3X [K11594; EC 5.6.2.7]
  DDX3Y (783057): DEAD (Asp-Glu-Ala-Asp) box polypeptide 3, Y-linked [K11594; EC 5.6.2.7]
  EGR2 (100297981): E3 SUMO-protein ligase EGR2 isoform X1 [K12496]
  EGR3 (526233): early growth response protein 3 [K12497]
  RIGI (504760): antiviral innate immune response receptor RIG-I isoform X1 [K12646; EC 5.6.2.6]
  IFIH1 (535490): interferon-induced helicase C domain-containing protein 1 [K12647; EC 5.6.2.6]
  MAVS (618508): mitochondrial antiviral-signaling protein [K12648]
  TGFB1 (282089): transforming growth factor beta-1 proprotein precursor [K13375]
  TGFB2 (534069): transforming growth factor beta-2 proprotein precursor [K13376]
  TGFB3 (538957): transforming growth factor beta-3 proprotein [K13377]
  SLC10A1 (532890): hepatic sodium/bile acid cotransporter [K14341]
  VDAC3 (282716): voltage-dependent anion-selective channel protein 3 [K15041]
  YWHAB (286863): 14-3-3 protein beta/alpha [K16197]
  YWHAZ (287022): 14-3-3 protein zeta/delta [K16197]
  YWHAQ (768311): 14-3-3 protein theta [K16197]
  NFATC2 (530401): nuclear factor of activated T-cells, cytoplasmic 2 isoform X1 [K17332]
  NFATC3 (541127): nuclear factor of activated T-cells, cytoplasmic 3 [K17333]
  NFATC4 (788119): nuclear factor of activated T-cells, cytoplasmic 4 [K17334]
  E2F1 (535369): transcription factor E2F1 [K17454]
  PRKCB (282325): protein kinase C beta type [K19662; EC 2.7.11.13]
  PRKCG (282002): protein kinase C gamma type [K19663; EC 2.7.11.13]
  SMAD3 (515125): mothers against decapentaplegic homolog 3 [K23605]
